Teichoic acid biosynthesis - Gordonia insulae
KEGG pathway gom00552
Organism: Gordonia insulae (Prokaryotes > Bacteria > Actinomycetota > Gordonia)
Derived from the reference map by orthology, which does not show that the pathway is active here.
Class: Metabolism > Glycan biosynthesis and metabolism

[Reactions]
  di-trans,poly-cis-Undecaprenyl diphosphate => di-trans,poly-cis-Undecaprenyl phosphate. di-trans,poly-cis-Undecaprenyl diphosphate + H2O <=> di-trans,poly-cis-Undecaprenyl phosphate + Orthophosphate (R05627, EC 3.6.1.27). Catalysed by undecaprenyl-diphosphatase: uppP (D7316_00979).
  UDP-N-acetyl-D-glucosamine + di-trans,poly-cis-Undecaprenyl phosphate => N-Acetyl-alpha-D-glucosaminyl-diphospho-ditrans,octacis-undecaprenol. UDP-N-acetyl-D-glucosamine + di-trans,poly-cis-Undecaprenyl phosphate <=> N-Acetyl-alpha-D-glucosaminyl-diphospho-ditrans,octacis-undecaprenol + UMP (R12859, EC 2.7.8.33). Catalysed by UDP-GlcNAc:undecaprenyl-phosphate/decaprenyl-phosphate GlcNAc-1-phosphate transferase: wecA (D7316_01344).
